Organism: Phyllobacterium brassicacearum. Proteins placed by automatic annotation (unreviewed entries).

Member: apolipoprotein N-acyltransferase (EC 2.3.1.269). Genes: lnt (CU102_13400, A0A2P7BPB2)
  N-terminal S-1,2-diacyl-sn-glyceryl-L-cysteinyl-[lipoprotein] + a glycerophospholipid = N-acyl-S-1,2-diacyl-sn-glyceryl-L-cysteinyl-[lipoprotein] + a 2-acyl-sn-glycero-3-phospholipid + H(+) [RHEA:48228]

Pathway: lipoprotein biosynthesis (N-acyl transfer) (protein modification) in Phyllobacterium brassicacearum.
